Organism: Mus musculus (translated from human by orthology)
Evidence: text mining, prediction, high-throughput screens or automatic expansion of pathway diagrams; not curated as such by hand

Text-mined or predicted regulation:
1. Transcription factors without a cited paper, each regulates transcription of [this gene product]: Ep300 [ENCODE-distal]; Foxa1, Gata3 [PAZAR, DoRothEA confidence D]; Irf9 [ARACNe-GTEx, JASPAR, ReMap, DoRothEA confidence B]; Stat1 [ARACNe-GTEx, PAZAR, DoRothEA confidence D]; Tead2 [ReMap, DoRothEA confidence D]

Target: Samd9l
Identifier: E9PX59